Fatty acid beta-oxidation in Acidiferrobacter thiooxydans

Class: Lipid metabolism. Proteins placed by automatic annotation (unreviewed entries).

Member: 3-hydroxyacyl-CoA dehydrogenase (EC 1.1.1.35). Genes: C4900_15085 (A0A1C2G2G1)
  a (3S)-3-hydroxyacyl-CoA + NAD(+) = a 3-oxoacyl-CoA + NADH + H(+) [RHEA:22432]
